Steroid degradation - Pseudoalteromonas rubra
KEGG pathway prr00984
Organism: Pseudoalteromonas rubra (Prokaryotes > Bacteria > other Gammaproteobacteria > Pseudoalteromonas)
Projected from a reference pathway through KEGG orthologs, so not all of it need apply to this organism.
Class: Metabolism > Xenobiotics biodegradation and metabolism

## Reactions
- 3-[(3aS,4S,5R,7aS)-5-Hydroxy-7a-methyl-1-oxooctahydro-1H-inden-4-yl]-3-oxopropanoyl-CoA => Acetyl-CoA + (3aS,4S,5R,7aS)-5-Hydroxy-7a-methyl-1-oxooctahydro-1H-indene-4-carboxyl-CoA. 3-[(3aS,4S,5R,7aS)-5-Hydroxy-7a-methyl-1-oxooctahydro-1H-inden-4-yl]-3-oxopropanoyl-CoA + CoA <=> (3aS,4S,5R,7aS)-5-Hydroxy-7a-methyl-1-oxooctahydro-1H-indene-4-carboxyl-CoA + Acetyl-CoA (R13479, EC 2.3.1.16). Catalysed by acetyl-CoA acyltransferase: AT705_05350, fadA (AT705_12205).
- 9-Carboxy-6-methyl-3,7-dioxononanoyl-CoA => Acetyl-CoA + 7-Carboxy-4-methyl-5-oxoheptanoyl-CoA. 9-Carboxy-6-methyl-3,7-dioxononanoyl-CoA + CoA <=> 7-Carboxy-4-methyl-5-oxoheptanoyl-CoA + Acetyl-CoA (R13483, EC 2.3.1.16). Catalysed by acetyl-CoA acyltransferase: AT705_05350, fadA.
- 3,24-Dioxocholest-4-en-26-oyl-CoA => Propanoyl-CoA + 3-Oxochol-4-en-24-oyl-CoA. 3,24-Dioxocholest-4-en-26-oyl-CoA + CoA <=> 3-Oxochol-4-en-24-oyl-CoA + Propanoyl-CoA (R13467, EC 2.3.1.16). Catalysed by acetyl-CoA acyltransferase: AT705_05350, fadA.
- 3,22-Dioxochol-4-en-24-oyl-CoA => Acetyl-CoA + 3-Oxopregnene-20-carboxyl-CoA. 3,22-Dioxochol-4-en-24-oyl-CoA + CoA <=> 3-Oxopregnene-20-carboxyl-CoA + Acetyl-CoA (R13471, EC 2.3.1.16). Catalysed by acetyl-CoA acyltransferase: AT705_05350, fadA.
